# Coenzyme metabolism > chlorophyll metabolism > chlorophyll biosynthesis > magnesium-chelatase complex > component CHLD

Organism: Brachypodium distachyon
Source: MapMan bin assignment (PLAZA 5.0)

Genes assigned to this bin (1):
- LOC100824575 (magnesium-chelatase subunit ChlD, chloroplastic)

Identifier: 7.13.1.1.1
Parent bin: Coenzyme metabolism > chlorophyll metabolism > chlorophyll biosynthesis > magnesium-chelatase complex
